Riboflavin biosynthesis in Lacibacter luteus

Class: Cofactor biosynthesis. Proteins placed by automatic annotation (unreviewed entries).

Sub-pathway: 2-hydroxy-3-oxobutyl phosphate from D-ribulose 5-phosphate
Step 1 of 1: 3,4-dihydroxy-2-butanone-4-phosphate synthase (EC 4.1.99.12); GTP cyclohydrolase II (EC 3.5.4.25). Genes: ribBA (ESA94_02345, A0A4Q1CLI4)
  D-ribulose 5-phosphate = (2S)-2-hydroxy-3-oxobutyl phosphate + formate + H(+) [RHEA:18457]
  GTP + 4 H2O = 2,5-diamino-6-hydroxy-4-(5-phosphoribosylamino)-pyrimidine + formate + 2 phosphate + 3 H(+) [RHEA:23704]

Sub-pathway: 5-amino-6-(D-ribitylamino)uracil from GTP
Step 2 of 4: diaminohydroxyphosphoribosylaminopyrimidine deaminase (EC 3.5.4.26); 5-amino-6-(5-phosphoribosylamino)uracil reductase (EC 1.1.1.193). Genes: ribD (ESA94_03470, A0A4Q1CMR1)
  2,5-diamino-6-hydroxy-4-(5-phosphoribosylamino)-pyrimidine + H2O + H(+) = 5-amino-6-(5-phospho-D-ribosylamino)uracil + NH4(+) [RHEA:21868]
  5-amino-6-(5-phospho-D-ribitylamino)uracil + NADP(+) = 5-amino-6-(5-phospho-D-ribosylamino)uracil + NADPH + H(+) [RHEA:17845]

Sub-pathway: riboflavin from 2-hydroxy-3-oxobutyl phosphate and 5-amino-6-(D-ribitylamino)uracil
Step 1 of 2: 6,7-dimethyl-8-ribityllumazine synthase (EC 2.5.1.78). Genes: ribH (ESA94_04735, A0A4Q1CNM9)
  (2S)-2-hydroxy-3-oxobutyl phosphate + 5-amino-6-(D-ribitylamino)uracil = 6,7-dimethyl-8-(1-D-ribityl)lumazine + phosphate + 2 H2O + H(+) [RHEA:26152]
